A KEGG organism pathway
Organism: Acinetobacter bouvetii (Prokaryotes > Bacteria > other Gammaproteobacteria > Acinetobacter)
Genes are placed on KEGG's reference pathway by orthology. The organism may not use every step.

Interactions and regulation (reference wiring, genes placed by orthology):
  Key: -> activation, -| inhibition, => induced expression, =| repressed expression, --- binding, -+- dissociation, ..> indirect effect, -/- lost interaction, ... state change.
  acrA --- acrB2/mexB_1
  the complex of acrA + acrB2/mexB_1 --- ACBO_02310 [tolC]
  lpxA2 -> KDO2-lipid A

Genes:
  yjdB (ACBO_08150): lipid A phosphoethanolamine transferase [K03760; EC 2.7.8.43]
  degP (ACBO_20630): serine protease [K04771; EC 3.4.21.107]
  dsbA (ACBO_30490): thiol:disulfide interchange protein [K03673; EC 1.8.4.15]
  ppiA (ACBO_00190): peptidyl-prolyl cis-trans isomerase [K03767; EC 5.2.1.8]
  acrA (ACBO_08370): AdeA/AdeI family multidrug efflux RND transporter periplasmic adaptor subunit [K03585]
  acrB2 (ACBO_08360): multidrug efflux RND transporter permease subunit [K18138]
  mexB_1 (ACBO_09120): multidrug efflux RND transporter permease subunit [K18138]
  ACBO_02310: RND transporter [K12340]
  lpxA2 (ACBO_13830): acyl-[acyl-carrier-protein]--UDP-N-acetylglucosamine O-acyltransferase [K00677; EC 2.3.1.129]

The pathway described above: Cationic antimicrobial peptide (CAMP) resistance - Acinetobacter bouvetii
KEGG pathway abou01503
Class: Human Diseases > Drug resistance: antimicrobial
